Pathway: Phosphonate and phosphinate metabolism - Streptomyces alboniger
KEGG pathway salw00440
Organism: Streptomyces alboniger (Prokaryotes > Bacteria > Actinomycetota > Streptomyces)
The steps and any description are KEGG's general ones. This genome's genes are matched to them by orthology.
Class: Metabolism > Metabolism of other amino acids

[Reactions]
- Phosphoenolpyruvate <=> 3-Phosphonopyruvate (R00661, EC 5.4.2.9). Catalysed by phosphoenolpyruvate phosphomutase: CP975_03135.
- 3-Phosphonopyruvate => Phosphonoacetaldehyde. 3-Phosphonopyruvate <=> Phosphonoacetaldehyde + CO2 (R04053, EC 4.1.1.82). Catalysed by phosphonopyruvate decarboxylase: aepY (CP975_03130).
- Demethylphosphinothricin => N-Acetyldemethylphosphinothricin. Demethylphosphinothricin + Acetyl-CoA <=> N-Acetyldemethylphosphinothricin + CoA (R08871, EC 2.3.1.183). Catalysed by phosphinothricin acetyltransferase: CP975_14770.
- L-Phosphinothricin => N-Acetylphosphinothricin. Acetyl-CoA + L-Phosphinothricin <=> CoA + N-Acetylphosphinothricin (R08938, EC 2.3.1.183). Catalysed by phosphinothricin acetyltransferase: CP975_14770.
